Organism: Physcomitrium patens
Source: MapMan bin assignment (PLAZA 5.0)

Component OEC33/PsbO (4):
LOC112277985, LOC112280608, LOC112281516, LOC112290635

Component OEC23/PsbP (6):
- LOC112278047 (oxygen-evolving enhancer protein 2, chloroplastic)
- LOC112278723 (WRKY transcription factor SUSIBA2)
- LOC112284805 (oxygen-evolving enhancer protein 2, chloroplastic)
- LOC112288622 (oxygen-evolving enhancer protein 2, chloroplastic)
- LOC112289081 (putative oxygen-evolving enhancer protein 2-2)
- Pp3c11_14700

Component OEC16/PsbQ (3):
LOC112282949, LOC112290888, LOC112280626

MapMan bin: Photosynthesis > photophosphorylation > photosystem II > PS-II complex > oxygen-evolving center (OEC) extrinsic components
Identifier: 1.1.1.2.2
Parent bin: Photosynthesis > photophosphorylation > photosystem II > PS-II complex
Child terms with annotated genes: Photosynthesis > photophosphorylation > photosystem II > PS-II complex > oxygen-evolving center (OEC) extrinsic components > component OEC33/PsbO (4); Photosynthesis > photophosphorylation > photosystem II > PS-II complex > oxygen-evolving center (OEC) extrinsic components > component OEC23/PsbP (6); Photosynthesis > photophosphorylation > photosystem II > PS-II complex > oxygen-evolving center (OEC) extrinsic components > component OEC16/PsbQ (3)
